One subsystem of EMBL GEMs Arenibacter certesii DSM 19833, a genome-scale metabolic model of Arenibacter certesii DSM 19833: 4 reactions and 2 genes.
The model file names no subsystems; reactions are grouped by the subsystem or pathway that their identifiers have in BiGG, VMH, KEGG or MetaCyc, so a group may be only a fragment of its pathway.

1. 4 hydroxybenzoate NADPHoxygen oxidoreductase  3 hydroxylating, EC 1.14.13.33
   4-Hydroxybenzoate + H+ + NADPH + O2 => H2O + NADP+ + 3,4-Dihydroxybenzoate  (cytosol)

2. Protocatechuate 3 4 dioxygenase, EC 1.13.11.3
   O2 + 3,4-Dihydroxybenzoate => 2 H+ + Cis,cis-Butadiene-1,2,4-tricarboxylate  (cytosol)

3. MUCCY kt, EC 5.5.1.2
   H+ + Cis,cis-Butadiene-1,2,4-tricarboxylate => 4-Carboxymuconolactone  (cytosol)

4. 3-oxoadipate enol-lactone hydrolase, EC 3.1.1.24
   H2O + 5-Oxo-4,5-dihydrofuran-2-acetate => H+ + 3-Oxoadipate  (cytosol)
   Genes: WP_026812050.1 or WP_026814882.1

Genes: WP_026812050.1, WP_026814882.1

Subsystem: Aromatic Compounds Degradation, B Ketoadipate pathway